MapMan bin: Photosynthesis > photophosphorylation > chlororespiration > NADH dehydrogenase-like (NDH) complex > subcomplex A > component NdhO
Species: Oryza sativa ssp. indica
Database: MapMan bin assignment (PLAZA 5.0)
Identifier: 1.1.8.1.2.8
Parent bin: Photosynthesis > photophosphorylation > chlororespiration > NADH dehydrogenase-like (NDH) complex > subcomplex A

Genes assigned to this bin (1):
- OsR498G0102739700.01
